A KEGG organism pathway
Organism: Pseudomonas tensinigenes (Prokaryotes > Bacteria > other Gammaproteobacteria > Pseudomonas)
Projected from a reference pathway through KEGG orthologs, so not all of it need apply to this organism.

Reaction sequence 1
Step 1: Uracil <=> 5,6-Dihydrouracil. 5,6-Dihydrouracil + NAD+ <=> Uracil + NADH + H+ (R00977, EC 1.3.1.1). Catalysed by dihydropyrimidine dehydrogenase (NAD+) subunit PreT: HU718_018585; dihydropyrimidine dehydrogenase (NAD+) subunit PreA: preA (HU718_018590).
Step 2: 5,6-Dihydrouracil <=> 3-Ureidopropionate. 5,6-Dihydrouracil + H2O <=> 3-Ureidopropionate (R02269, EC 3.5.2.2). Catalysed by dihydropyrimidinase: hydA (HU718_018580).
Step 3: 3-Ureidopropionate <=> beta-Alanine. 3-Ureidopropionate + H2O <=> beta-Alanine + CO2 + Ammonia (R00905, EC 3.5.1.6). Catalysed by beta-ureidopropionase / N-carbamoyl-L-amino-acid hydrolase: HU718_018570.
Step 4: New starting compound: Thymine => (R)-5,6-Dihydrothymine. (R)-5,6-Dihydrothymine + NAD+ <=> Thymine + NADH + H+ (R11026, EC 1.3.1.1). Catalysed by dihydropyrimidine dehydrogenase (NAD+) subunit PreT: HU718_018585; dihydropyrimidine dehydrogenase (NAD+) subunit PreA: preA.
Step 5: (R)-5,6-Dihydrothymine => (R)-3-Ureidoisobutyrate. (R)-5,6-Dihydrothymine + H2O <=> (R)-3-Ureidoisobutyrate (R03055, EC 3.5.2.2). Catalysed by dihydropyrimidinase: hydA.
Step 6: (R)-3-Ureidoisobutyrate => (R)-3-Amino-2-methylpropanoate. (R)-3-Ureidoisobutyrate + H2O <=> (R)-3-Amino-2-methylpropanoate + CO2 + Ammonia (R04666, EC 3.5.1.6). Catalysed by beta-ureidopropionase / N-carbamoyl-L-amino-acid hydrolase: HU718_018570.

Further reactions
- Propanoyl-CoA <=> Propenoyl-CoA. Electron-transferring flavoprotein + Propanoyl-CoA <=> Reduced electron-transferring flavoprotein + Propenoyl-CoA (R04432, EC 1.3.8.1). Catalysed by butyryl-CoA dehydrogenase: HU718_015675.
- Propenoyl-CoA <=> 3-Hydroxypropionyl-CoA. 3-Hydroxypropionyl-CoA <=> Propenoyl-CoA + H2O (R03045, EC 4.2.1.17). Catalysed by enoyl-CoA hydratase: HU718_015670; 3-hydroxyacyl-CoA dehydrogenase / enoyl-CoA hydratase / 3-hydroxybutyryl-CoA epimerase: HU718_009965; 3-hydroxyacyl-CoA dehydrogenase / enoyl-CoA hydratase / 3-hydroxybutyryl-CoA epimerase / enoyl-CoA isomerase: fadB (HU718_020820).
- 3-Oxopropanoate => Acetyl-CoA. 3-Oxopropanoate + CoA + NAD+ <=> Acetyl-CoA + CO2 + NADH + H+ (R00705, EC 1.2.1.18, 1.2.1.27). Catalysed by malonate-semialdehyde dehydrogenase (acetylating) / methylmalonate-semialdehyde dehydrogenase: HU718_004485, HU718_004540.
- 3-Oxopropanoate => Acetyl-CoA. 3-Oxopropanoate + CoA + NADP+ <=> Acetyl-CoA + CO2 + NADPH + H+ (R00706, EC 1.2.1.18). Catalysed by malonate-semialdehyde dehydrogenase (acetylating) / methylmalonate-semialdehyde dehydrogenase: HU718_004485, HU718_004540.
- 3-Oxopropanoate <=> beta-Alanine. L-Alanine + 3-Oxopropanoate <=> Pyruvate + beta-Alanine (R00907, EC 2.6.1.18). Catalysed by beta-alanine--pyruvate transaminase: HU718_004480.
- beta-Alanine <=> 3-Oxopropanoate. beta-Alanine + 2-Oxoglutarate <=> 3-Oxopropanoate + L-Glutamate (R00908, EC 2.6.1.19). Catalysed by 4-aminobutyrate aminotransferase / (S)-3-amino-2-methylpropionate transaminase / 5-aminovalerate transaminase: gabT (HU718_017685).
- beta-Alanine => Pantothenate. ATP + (R)-Pantoate + beta-Alanine <=> AMP + Diphosphate + Pantothenate (R02473, EC 6.3.2.1). Catalysed by pantoate--beta-alanine ligase: panC (HU718_025985).
- L-Aspartate => beta-Alanine. L-Aspartate <=> beta-Alanine + CO2 (R00489, EC 4.1.1.11). Catalysed by aspartate 1-decarboxylase: HU718_025990.
- 3-Aminopropanal => beta-Alanine. 3-Aminopropanal + NAD+ + H2O <=> beta-Alanine + NADH + H+ (R00904, EC 1.2.1.3). Catalysed by aldehyde dehydrogenase (NAD+): HU718_015140, HU718_017755.
- 4-Aminobutyraldehyde => 4-Aminobutanoate. 4-Aminobutyraldehyde + NAD+ + H2O <=> 4-Aminobutanoate + NADH + H+ (R02549, EC 1.2.1.19, 1.2.1.3). Catalysed by aldehyde dehydrogenase (NAD+): HU718_015140, HU718_017755; aminobutyraldehyde dehydrogenase: HU718_006340, HU718_006365.

The pathway described above: beta-Alanine metabolism - Pseudomonas tensinigenes
KEGG pathway ptz00410
Class: Metabolism > Metabolism of other amino acids

Modules complete in this genome
- Pyrimidine degradation, uracil => beta-alanine, thymine => 3-aminoisobutanoate (M00046)
